Organism: Oryza meridionalis

Inferred computationally, by protein orthology, from the curated rice pathway; names of forms and residue numbers follow that pathway's proteins.

Steps in order:

(1) Binding of RFC
Inputs: RNA primer:origin duplex:DNA primer + RFC heteropentamer
Outputs: RFC heteropentamer:RNA primer:DNA primer:origin duplex
Compartment: nucleoplasm
Where:
  RNA primer:origin duplex:DNA primer = complex of DNA primer, RNA primer:origin duplex:DNA polymerase alpha:primase complex
  RNA primer:origin duplex:DNA polymerase alpha:primase complex = complex of RNA primer, origin of replication, DNA polymerase alpha:primase
  DNA polymerase alpha:primase = complex of OMERI01G35490, OMERI12G04810, OMERI07G09300, Ghost homologue of POLA4
  RFC heteropentamer = complex of OMERI11G14170, OMERI12G02840, OMERI02G32670, OMERI04G18600, OMERI03G34220
  RFC heteropentamer:RNA primer:DNA primer:origin duplex = complex of RFC heteropentamer, RNA primer:origin duplex:DNA primer
Follows, from another pathway: Synthesis of 20 nucelotide primer at origin
Leads to: step 2

(2) Formation of sliding clamp
Inputs: RFC heteropentamer:RNA primer:DNA primer:origin duplex + PCNA homotrimer + ATP
Outputs: ADP + RFC heteropentamer:RNA primer:DNA primer:origin duplex:PCNA homotrimer
Compartment: nucleoplasm
Where:
  PCNA homotrimer = complex of 3 OMERI02G34400
  RFC heteropentamer:RNA primer:DNA primer:origin duplex:PCNA homotrimer = complex of RFC heteropentamer, RNA primer:origin duplex:DNA primer, PCNA homotrimer
Leads to: step 3

(3) Dissociation of RFC after sliding clamp formation
Inputs: RFC heteropentamer:RNA primer:DNA primer:origin duplex:PCNA homotrimer
Outputs: RFC heteropentamer + RNA primer:DNA primer:origin duplex:PCNA homotrimer
Compartment: nucleoplasm
Where:
  RNA primer:DNA primer:origin duplex:PCNA homotrimer = complex of RNA primer:origin duplex:DNA primer, PCNA homotrimer
Leads to: step 4

(4) Formation of Processive complex
Inputs: RNA primer:DNA primer:origin duplex:PCNA homotrimer + DNA polymerase delta tetramer
Outputs: Processive complex
Compartment: nucleoplasm
Where:
  DNA polymerase delta tetramer = complex of OMERI11G04370, OMERI03G02120, OMERI01G06720, Ghost homologue of POLD4
  Processive complex = complex of DNA polymerase delta tetramer, RNA primer:DNA primer:origin duplex:PCNA homotrimer
Leads on, in another pathway, to: Formation of Okazaki fragments

Members (12): OMERI01G06720, OMERI01G35490, OMERI02G32670, OMERI02G34400, OMERI03G02120, OMERI03G34220, OMERI04G18600, OMERI07G09300, OMERI11G04370, OMERI11G14170, OMERI12G02840, OMERI12G04810

Name of the pathway: Leading strand synthesis
Plant Reactome R-OME-9675815

Parent pathway: DNA strand Elongation